Protein modification > phosphorylation > CMGC protein kinase superfamily > CDK protein kinase families > protein kinase (CDK9)
Trifolium pratense, MapMan bin assignment (PLAZA 5.0)

Identifier: 18.4.3.1.8
Parent bin: Protein modification > phosphorylation > CMGC protein kinase superfamily > CDK protein kinase families

Genes assigned to this bin (12):
- TPR.G23481
- TPR.G14954
- TPR.G2726
- TPR.G38965
- TPR.G33435
- TPR.G29530
- TPR.G2124
- TPR.G12791
- TPR.G21574
- TPR.G1520
- TPR.G6474
- TPR.G17025
